Thiamine diphosphate biosynthesis in Cognatiluteimonas weifangensis

Class: Cofactor biosynthesis. Proteins placed by automatic annotation (unreviewed entries).

Sub-pathway: thiamine phosphate from 4-amino-2-methyl-5-diphosphomethylpyrimidine and 4-methyl-5-(2-phosphoethyl)-thiazole
Step 1 of 1: thiamine phosphate synthase (EC 2.5.1.3). Genes: thiE (D0Y53_02500, A0A372DQX3)
  2-(2-carboxy-4-methylthiazol-5-yl)ethyl phosphate + 4-amino-2-methyl-5-(diphosphooxymethyl)pyrimidine + 2 H(+) = thiamine phosphate + CO2 + diphosphate [RHEA:47848]
  2-[(2R,5Z)-2-carboxy-4-methylthiazol-5(2H)-ylidene]ethyl phosphate + 4-amino-2-methyl-5-(diphosphooxymethyl)pyrimidine + 2 H(+) = thiamine phosphate + CO2 + diphosphate [RHEA:47844]
  4-methyl-5-(2-phosphooxyethyl)-thiazole + 4-amino-2-methyl-5-(diphosphooxymethyl)pyrimidine + H(+) = thiamine phosphate + diphosphate [RHEA:22328]

Sub-pathway: thiamine diphosphate from thiamine phosphate
Step 1 of 1: thiamine-phosphate kinase (EC 2.7.4.16). Genes: thiL (D0Y53_07315, A0A372DLW1)
  thiamine phosphate + ATP = thiamine diphosphate + ADP [RHEA:15913]

Not placed at a step:
Member: phosphomethylpyrimidine synthase (EC 4.1.99.17). Genes: thiC (D0Y53_02425, A0A372DQV0)
  5-amino-1-(5-phospho-beta-D-ribosyl)imidazole + S-adenosyl-L-methionine = 4-amino-2-methyl-5-(phosphooxymethyl)pyrimidine + CO + 5'-deoxyadenosine + formate + L-methionine + 3 H(+) [RHEA:24840]
Member: thiazole synthase (EC 2.8.1.10). Genes: thiG (D0Y53_03275, A0A372DR79)
  [ThiS sulfur-carrier protein]-C-terminal-Gly-aminoethanethioate + 2-iminoacetate + 1-deoxy-D-xylulose 5-phosphate = [ThiS sulfur-carrier protein]-C-terminal Gly-Gly + 2-[(2R,5Z)-2-carboxy-4-methylthiazol-5(2H)-ylidene]ethyl phosphate + 2 H2O + H(+) [RHEA:26297]
Other members. Genes: thiD (D0Y53_10475, A0A372DIY2)
